One subsystem of EMBL GEMs Thalassobius maritimus DSM 28223, a genome-scale metabolic model of Thalassobius maritimus DSM 28223: 58 reactions and 28 genes.
The model file names no subsystems; reactions are grouped by the subsystem or pathway that their identifiers have in BiGG, VMH, KEGG or MetaCyc, so a group may be only a fragment of its pathway.

- 3-Oxooctadecanoyl-CoA + CoA <=> Acetyl-CoA + Palmitoyl-CoA (n-C16:0CoA) in the cytosol. Acetyl-CoA acyltransferase (hexadecanoyl-CoA), (r), encoded by WP_072793434.1 or WP_072793668.1.
- 2 Acetyl-CoA <=> Acetoacetyl-CoA + CoA in the cytosol. Acetyl-CoA C-acetyltransferase (EC 2.3.1.9), encoded by WP_072793168.1 or WP_072793434.1 or WP_072793668.1.
- Acetoacetyl-CoA + H+ + NADH <=> (S)-3-Hydroxybutanoyl-CoA + NAD+ in the cytosol. 3-hydroxyacyl-CoA dehydrogenase (acetoacetyl-CoA) (EC 1.1.1.35), encoded by WP_072791912.1.
- (S)-3-Hydroxybutanoyl-CoA <=> Crotonoyl-CoA + H2O in the cytosol. 3-hydroxyacyl-CoA dehydratase (3-hydroxybutanoyl-CoA) (EC 4.2.1.55), encoded by WP_072789243.1 or WP_072792910.1 or WP_072793344.1 or WP_072793555.1.
- Butanoyl-CoA + FAD <=> Crotonoyl-CoA + FADH2 in the cytosol. Acyl-CoA dehydrogenase (butanoyl-CoA) (EC 1.3.99.3), encoded by WP_072790344.1 or WP_072793665.1.
- (S)-3-Hydroxybutanoyl-CoA + NAD+ => Acetoacetyl-CoA + H+ + NADH in the cytosol. 3-hydroxyacyl-CoA dehydrogenase (acetoacetyl-CoA) (EC 1.1.1.35), encoded by WP_072789861.1.
- Acetoacetyl-CoA + CoA => 2 Acetyl-CoA in the cytosol. 3-ketoacyl-CoA thiolase (EC 2.3.1.9), encoded by WP_072793518.1.
- Acetyl-CoA + Butanoyl-CoA <=> 3-Oxohexanoyl-CoA + CoA in the cytosol. Acetyl-CoA C-acyltransferase (butanoyl-CoA) (r) (EC 2.3.1.9), encoded by WP_072793434.1 or WP_072793668.1.
- 3-Oxohexanoyl-CoA + H+ + NADH <=> (S)-3-Hydroxyhexanoyl-CoA + NAD+ in the cytosol. 3-hydroxyacyl-CoA dehydrogenase (3-oxohexanoyl-CoA) (EC 1.1.1.35), encoded by WP_072791912.1.
- (S)-3-Hydroxyhexanoyl-CoA <=> H2O + Trans-Hex-2-enoyl-CoA in the cytosol. 3-hydroxyacyl-CoA dehydratase (3-hydroxyhexanoyl-CoA) (EC 4.2.1.74), encoded by WP_072789243.1 or WP_072792910.1 or WP_072793344.1 or WP_072793555.1.
- FAD + Hexanoyl-CoA (n-C6:0CoA) <=> FADH2 + Trans-Hex-2-enoyl-CoA in the cytosol. Acyl-CoA dehydrogenase (hexanoyl-CoA) (EC 1.3.99.3), encoded by WP_072790344.1 or WP_072793665.1.
- (S)-3-Hydroxyhexanoyl-CoA + NAD+ => 3-Oxohexanoyl-CoA + H+ + NADH in the cytosol. 3-hydroxyacyl-CoA dehydrogenase (3-oxohexanoyl-CoA) (EC 1.1.1.35), encoded by WP_072789861.1.
- Acetyl-CoA + Hexanoyl-CoA (n-C6:0CoA) <=> 3-Oxooctanoyl-CoA + CoA in the cytosol. Acetyl-CoA C-acyltransferase (hexanoyl-CoA) (r) (EC 2.3.1.9), encoded by WP_072793434.1 or WP_072793668.1.
- 3-Oxooctanoyl-CoA + H+ + NADH <=> (S)-3-Hydroxyoctanoyl-CoA + NAD+ in the cytosol. 3-hydroxyacyl-CoA dehydrogenase (3-oxooctanoyl-CoA) (EC 1.1.1.35), encoded by WP_072791912.1.
- (S)-3-Hydroxyoctanoyl-CoA <=> H2O + Trans-Oct-2-enoyl-CoA in the cytosol. 3-hydroxyacyl-CoA dehydratase (3-hydroxyoctanoyl-CoA) (EC 4.2.1.74), encoded by WP_072789243.1 or WP_072792910.1 or WP_072793344.1 or WP_072793555.1.
- FAD + Octanoyl-CoA (n-C8:0CoA) <=> FADH2 + Trans-Oct-2-enoyl-CoA in the cytosol. Acyl-CoA dehydrogenase (octanoyl-CoA) (EC 1.3.99.3), encoded by WP_072790344.1 or WP_072793665.1.
- (S)-3-Hydroxyoctanoyl-CoA + NAD+ => 3-Oxooctanoyl-CoA + H+ + NADH in the cytosol. 3-hydroxyacyl-CoA dehydrogenase (3-oxooctanoyl-CoA) (EC 1.1.1.35), encoded by WP_072789861.1.
- Acetyl-CoA + Octanoyl-CoA (n-C8:0CoA) <=> 3-Oxodecanoyl-CoA + CoA in the cytosol. Acetyl-CoA C-acyltransferase (octanoyl-CoA) (r) (EC 2.3.1.9), encoded by WP_072793434.1 or WP_072793668.1.
- 3-Oxodecanoyl-CoA + H+ + NADH <=> (S)-3-Hydroxydecanoyl-CoA + NAD+ in the cytosol. 3-hydroxyacyl-CoA dehydrogenase (3-oxodecanoyl-CoA) (EC 1.1.1.35), encoded by WP_072791912.1.
- (S)-3-Hydroxydecanoyl-CoA <=> Trans-Dec-2-enoyl-CoA + H2O in the cytosol. 3-hydroxyacyl-CoA dehydratase (3-hydroxydecanoyl-CoA) (EC 4.2.1.74), encoded by WP_072789243.1 or WP_072792910.1 or WP_072793344.1 or WP_072793555.1.
- Decanoyl-CoA (n-C10:0CoA) + FAD <=> Trans-Dec-2-enoyl-CoA + FADH2 in the cytosol. Acyl-CoA dehydrogenase (decanoyl-CoA) (EC 1.3.99.3), encoded by WP_072790344.1 or WP_072793665.1.
- (S)-3-Hydroxydecanoyl-CoA + NAD+ => 3-Oxodecanoyl-CoA + H+ + NADH in the cytosol. 3-hydroxyacyl-CoA dehydrogenase (3-oxodecanoyl-CoA) (EC 1.1.1.35), encoded by WP_072789861.1.
- Acetyl-CoA + Dodecanoyl-CoA (n-C12:0CoA) <=> 3-Oxotetradecanoyl-CoA + CoA in the cytosol. Acetyl-CoA C-acyltransferase (dodecanoyl-CoA) (r) (EC 2.3.1.9), encoded by WP_072793434.1 or WP_072793668.1.
- 3-Oxotetradecanoyl-CoA + H+ + NADH <=> (S)-3-Hydroxytetradecanoyl-CoA + NAD+ in the cytosol. 3-hydroxyacyl-CoA dehydrogenase (3-oxotetradecanoyl-CoA) (EC 1.1.1.35), encoded by WP_072791912.1.
- (S)-3-Hydroxytetradecanoyl-CoA <=> H2O + Trans-Tetradec-2-enoyl-CoA in the cytosol. 3-hydroxyacyl-CoA dehydratase (3-hydroxytetradecanoyl-CoA) (EC 4.2.1.74), encoded by WP_072789243.1 or WP_072792910.1 or WP_072793344.1 or WP_072793555.1.
- FAD + Tetradecanoyl-CoA (n-C14:0CoA) <=> FADH2 + Trans-Tetradec-2-enoyl-CoA in the cytosol. Acyl-CoA dehydrogenase (tetradecanoyl-CoA) (EC 1.3.99.3), encoded by WP_072790344.1 or WP_072793665.1.
- Tetradecenoyl-CoA (n-C14:1CoA) <=> Trans-Tetradec-2-enoyl-CoA in the cytosol. 3-cis-2-trans-enoyl-CoA isomerase (EC 5.3.3.8), encoded by WP_072789243.1 or WP_072792910.1 or WP_072793555.1.
- (S)-3-Hydroxytetradecanoyl-CoA + NAD+ => 3-Oxotetradecanoyl-CoA + H+ + NADH in the cytosol. 3-hydroxyacyl-CoA dehydrogenase (3-oxotetradecanoyl-CoA) (EC 1.1.1.35), encoded by WP_072789861.1.
- Acetyl-CoA + Tetradecanoyl-CoA (n-C14:0CoA) <=> 3-Oxohexadecanoyl-CoA + CoA in the cytosol. Acetyl-CoA C-acyltransferase (tetradecanoyl-CoA) (r) (EC 2.3.1.9), encoded by WP_072793434.1 or WP_072793668.1.
- 3-Oxohexadecanoyl-CoA + H+ + NADH <=> (S)-3-Hydroxyhexadecanoyl-CoA + NAD+ in the cytosol. 3-hydroxyacyl-CoA dehydrogenase (3-oxohexadecanoyl-CoA) (EC 1.1.1.35), encoded by WP_072791912.1.
- (S)-3-Hydroxyhexadecanoyl-CoA <=> H2O + Trans-Hexadec-2-enoyl-CoA in the cytosol. 3-hydroxyacyl-CoA dehydratase (3-hydroxyhexadecanoyl-CoA) (EC 4.2.1.74), encoded by WP_072789243.1 or WP_072792910.1 or WP_072793344.1 or WP_072793555.1.
- FAD + Palmitoyl-CoA (n-C16:0CoA) <=> FADH2 + Trans-Hexadec-2-enoyl-CoA in the cytosol. Acyl-CoA dehydrogenase (hexadecanoyl-CoA) (EC 1.3.99.3), encoded by WP_072790344.1 or WP_072793665.1.
- Hexadecenoyl-CoA (n-C16:1CoA) <=> Trans-Hexadec-2-enoyl-CoA in the cytosol. 3-cis-2-trans-enoyl-CoA isomerase (EC 5.3.3.8), encoded by WP_072789243.1 or WP_072792910.1 or WP_072793555.1.
- (S)-3-Hydroxyhexadecanoyl-CoA + NAD+ => 3-Oxohexadecanoyl-CoA + H+ + NADH in the cytosol. 3-hydroxyacyl-CoA dehydrogenase (3-oxohexadecanoyl-CoA) (EC 1.1.1.35), encoded by WP_072789861.1.
- Acetyl-CoA + ATP + Bicarbonate => ADP + H+ + Malonyl-CoA + Phosphate in the cytosol. Acetyl-CoA carboxylase (EC 6.4.1.2), encoded by WP_072792214.1 and WP_072793060.1 and WP_072793944.1 and WP_072793945.1.
- Acyl carrier protein + Malonyl-CoA <=> CoA + Malonyl-[acyl-carrier protein] in the cytosol. Malonyl-CoA-ACP transacylase (EC 2.3.1.86), encoded by WP_072791684.1.
- Acetoacetyl-ACP + 14 H+ + 4 Malonyl-[acyl-carrier protein] + 10 NADPH => 4 Acyl carrier protein + 4 CO2 + Dodecanoyl-ACP (n-C12:0ACP) + 5 H2O + 10 NADP+ in the cytosol. Fatty acid biosynthesis (n-C12:0), encoded by (WP_072789216.1 and WP_072790216.1 and WP_072790505.1 and WP_072790521.1) or (WP_072789216.1 and WP_072790216.1 and WP_072790521.1 and WP_072791108.1) or (WP_072790216.1 and WP_072790505.1 and WP_072790521.1 and WP_072791098.1) or (WP_072790216.1 and WP_072790521.1 and WP_072791098.1 and WP_072791108.1).
- Acyl carrier protein + Acetyl-CoA <=> Acetyl-ACP + CoA in the cytosol. Acetyl-CoA ACP transacylase (EC 2.3.1.86), encoded by WP_072789883.1 or WP_072790505.1 or WP_072791108.1 or (WP_072789883.1 and WP_072790518.1).
- Acetyl-ACP + H+ + Malonyl-[acyl-carrier protein] => Acyl carrier protein + Acetoacetyl-ACP + CO2 in the cytosol. Beta-ketoacyl-ACP synthase (EC 2.3.1.86), encoded by WP_072789655.1 or WP_072789883.1 or WP_072790505.1 or WP_072791108.1 or (WP_072789655.1 and WP_072789883.1).
- Acetoacetyl-ACP + 17 H+ + 5 Malonyl-[acyl-carrier protein] + 12 NADPH => 5 Acyl carrier protein + 5 CO2 + 6 H2O + Myristoyl-ACP (n-C14:0ACP) + 12 NADP+ in the cytosol. Fatty acid biosynthesis (n-C14:0), encoded by (WP_072789216.1 and WP_072790216.1 and WP_072790505.1 and WP_072790521.1) or (WP_072789216.1 and WP_072790216.1 and WP_072790521.1 and WP_072791108.1) or (WP_072790216.1 and WP_072790505.1 and WP_072790521.1 and WP_072791098.1) or (WP_072790216.1 and WP_072790521.1 and WP_072791098.1 and WP_072791108.1).
- Acetoacetyl-ACP + 16 H+ + 5 Malonyl-[acyl-carrier protein] + 11 NADPH => 5 Acyl carrier protein + 5 CO2 + 6 H2O + 11 NADP+ + Cis-tetradec-7-enoyl-[acyl-carrier protein] (n-C14:1) in the cytosol. Fatty acid biosynthesis (n-C14:1), encoded by WP_072789216.1 and WP_072790216.1 and WP_072790521.1 and WP_072791098.1 and WP_072791108.1.
- Acetoacetyl-ACP + 20 H+ + 6 Malonyl-[acyl-carrier protein] + 14 NADPH => 6 Acyl carrier protein + 6 CO2 + 7 H2O + 14 NADP+ + Palmitoyl-ACP (n-C16:0ACP) in the cytosol. Fatty acid biosynthesis (n-C16:0), encoded by (WP_072789216.1 and WP_072790216.1 and WP_072790505.1 and WP_072790521.1) or (WP_072789216.1 and WP_072790216.1 and WP_072790521.1 and WP_072791108.1) or (WP_072790216.1 and WP_072790505.1 and WP_072790521.1 and WP_072791098.1) or (WP_072790216.1 and WP_072790521.1 and WP_072791098.1 and WP_072791108.1).
- Acetoacetyl-ACP + 19 H+ + 6 Malonyl-[acyl-carrier protein] + 13 NADPH => 6 Acyl carrier protein + 6 CO2 + 7 H2O + Cis-hexadec-9-enoyl-[acyl-carrier protein] (n-C16:1) + 13 NADP+ in the cytosol. Fatty acid biosynthesis (n-C16:1), encoded by WP_072789216.1 and WP_072790216.1 and WP_072790521.1 and WP_072791098.1 and WP_072791108.1.
- Acetoacetyl-ACP + 22 H+ + 7 Malonyl-[acyl-carrier protein] + 15 NADPH => 7 Acyl carrier protein + 7 CO2 + 8 H2O + 15 NADP+ + Cis-octadec-11-enoyl-[acyl-carrier protein] (n-C18:1) in the cytosol. Fatty acid biosynthesis (n-C18:1), encoded by WP_072789216.1 and WP_072790216.1 and WP_072790505.1 and WP_072790521.1 and WP_072791098.1 and WP_072791108.1.
- Dodecanoyl-ACP (n-C12:0ACP) + 2 H+ + Malonyl-[acyl-carrier protein] + NADPH => (R)-3-Hydroxytetradecanoyl-[acyl-carrier protein] + Acyl carrier protein + CO2 + NADP+ in the cytosol. 3-hydroxy-myristoyl-ACP synthesis, encoded by (WP_072790505.1 and WP_072790521.1) or (WP_072790521.1 and WP_072791108.1) or (WP_072789655.1 and WP_072789883.1 and WP_072793167.1).
- Acetyl-CoA + H+ + Malonyl-[acyl-carrier protein] => Acetoacetyl-ACP + CO2 + CoA in the cytosol. Beta-ketoacyl-ACP synthase (2) (EC 2.3.1.180), encoded by WP_072789883.1 or WP_072790505.1 or (WP_072789655.1 and WP_072789883.1).
- H+ + Malonyl-[acyl-carrier protein] => Acetyl-ACP + CO2 in the cytosol. Malonyl-ACP decarboxylase (EC 4.1.1.87), encoded by WP_072789655.1 or WP_072789883.1 or WP_072790505.1 or WP_072791108.1.
- Dodecanoyl-CoA (n-C12:0CoA) + FAD => Trans-Dodec-2-enoyl-CoA + FADH2 in the cytosol. Acyl-CoA dehydrogenase (dodecanoyl-CoA) (EC 1.3.99.3), encoded by WP_072790344.1 or WP_072793665.1.
- (S)-3-Hydroxydodecanoyl-CoA <=> Trans-Dodec-2-enoyl-CoA + H2O in the cytosol. 3-hydroxyacyl-CoA dehydratase (3-hydroxydodecanoyl-CoA) (EC 4.2.1.74), encoded by WP_072789243.1 or WP_072792910.1 or WP_072793344.1 or WP_072793555.1.
- FAD + Stearoyl-CoA (n-C18:0CoA) <=> FADH2 + Trans-Octadec-2-enoyl-CoA in the cytosol. Acyl-CoA dehydrogenase (octadecanoyl-CoA), encoded by WP_072790344.1 or WP_072793665.1.
- Octadecenoyl-CoA (n-C18:1CoA) <=> Trans-Octadec-2-enoyl-CoA in the cytosol. 3-cis-2-trans-enoyl-CoA isomerase (EC 5.3.3.8), encoded by WP_072789243.1 or WP_072792910.1 or WP_072793555.1.
- (S)-3-Hydroxyoctadecanoyl-CoA <=> H2O + Trans-Octadec-2-enoyl-CoA in the cytosol. 3-hydroxyacyl-CoA dehydratase (3-hydroxyoctadecanoyl-CoA) (EC 4.2.1.134), encoded by WP_072789243.1 or WP_072792910.1 or WP_072793555.1.
- 3-Oxooctadecanoyl-CoA + H+ + NADH <=> (S)-3-Hydroxyoctadecanoyl-CoA + NAD+ in the cytosol. 3-hydroxyacyl-CoA dehydrogenase (3-oxooctadecanoyl-CoA), peroxisomal (EC 1.1.1.35), encoded by WP_072791912.1.
- 3-Oxododecanoyl-CoA + CoA => Acetyl-CoA + Decanoyl-CoA (n-C10:0CoA) in the cytosol. Acetyl-CoA C-acyltransferase (decanoyl-CoA) (r) (EC 2.3.1.9), encoded by WP_072793434.1 or WP_072793668.1.
- H2O + 0.02 CDPdiacylglycerol (E coli) => CMP + 2 H+ + 0.02 Phosphatidate (E.coli) in the cytosol. CDP-Diacylglycerol pyrophostatase (Ecoli), no gene assigned.
- CTP + H+ + 0.02 Phosphatidate (E.coli) <=> Diphosphate + 0.02 CDPdiacylglycerol (E coli) in the cytosol. CDP-Diacylglycerol synthetase (Ecoli), encoded by WP_072789207.1.
- 3-Oxododecanoyl-CoA + H+ + NADH <=> (S)-3-Hydroxydodecanoyl-CoA + NAD+ in the cytosol. 3-hydroxyacyl-CoA dehydrogenase (3-oxododecanoyl-CoA) (EC 1.1.1.35), encoded by WP_072791912.1.
- (S)-3-Hydroxydodecanoyl-CoA + NAD+ => 3-Oxododecanoyl-CoA + H+ + NADH in the cytosol. 3-hydroxyacyl-CoA dehydrogenase (3-oxododecanoyl-CoA) (EC 1.1.1.35), encoded by WP_072789861.1.

Genes: WP_072793168.1, WP_072793434.1, WP_072793668.1, WP_072792214.1, WP_072793060.1, WP_072793944.1, WP_072793945.1, WP_072790344.1, WP_072793665.1, WP_072789883.1, WP_072790505.1, WP_072791108.1, WP_072790518.1, WP_072789216.1, WP_072790216.1, WP_072790521.1, WP_072791098.1, WP_072789243.1, WP_072792910.1, WP_072793555.1, WP_072789207.1, WP_072793344.1, WP_072791912.1, WP_072789861.1, WP_072789655.1, WP_072793167.1, WP_072793518.1, WP_072791684.1

Subsystem: Membrane Lipid Metabolism